Regulon: PH01000667G0350 targets
Species: Phyllostachys heterocycla
Database: PlantRegMap
Method: promoter motif matches that lie in conserved elements or pass the FunTFBS conservation filter

Targets with a functional binding site (FunTFBS) (4):
PH01000780G0490 PH01000092G0520 PH01000804G0390 PH01001929G0110

Targets with a motif in a conserved element (26):
PH01000022G0600, PH01000026G0180, PH01000031G1980, PH01000041G1310, PH01000042G1290, PH01000068G0070, PH01000078G1730, PH01000171G1250, PH01000184G0620, PH01000214G1080, PH01000483G0770, PH01000535G0680, PH01000560G0260, PH01000570G0180, PH01000627G0550, PH01000784G0480, PH01000848G0670, PH01000922G0460, PH01000983G0340, PH01001244G0140, PH01001366G0120, PH01001556G0340, PH01002513G0060, PH01002950G0130, PH01003383G0040,
PH01006038G0010
